Organism: Zostera marina
Source: MapMan bin assignment (PLAZA 5.0)

Genes assigned to this bin (3):
- Zosma04g02000
- Zosma05g29070
- Zosma03g29720

MapMan bin: Lipid metabolism > glycerolipid biosynthesis > phosphatidate > endoplasmic reticulum phosphatidate biosynthesis > lysophosphatidate acyltransferase (LPAT)
Identifier: 5.2.1.2.4
Parent bin: Lipid metabolism > glycerolipid biosynthesis > phosphatidate > endoplasmic reticulum phosphatidate biosynthesis
